Manba
Organism: Rattus norvegicus (translated from human by orthology)
Evidence: text mining, prediction, high-throughput screens or automatic expansion of pathway diagrams; not curated as such by hand
Identifier: Q4FZV0
Protein name: Beta-mannosidase

Text-mined or predicted regulation:
1. Transcription factors without a cited paper, each regulates transcription of Manba: A0A8I5ZMQ8, Esr1, Ets1, Fos, Gata3, Hnf4a, Spi1, Tfap2c, Tp53 [PAZAR, DoRothEA confidence D]; Foxa1 [JASPAR, PAZAR, DoRothEA confidence C]; Maff [ENCODE-proximal]